Selenocysteinyl-tRNA(Sec) biosynthesis in Lawsonibacter faecis

Class: Aminoacyl-tRNA biosynthesis. Proteins placed by automatic annotation (unreviewed entries).

Sub-pathway: selenocysteinyl-tRNA(Sec) from L-seryl-tRNA(Sec) (bacterial route)
Step 1 of 1: L-seryl-tRNA(Sec) selenium transferase (EC 2.9.1.1). Genes: selA (H8S62_00395, A0A8J6JJN4)
  L-seryl-tRNA(Sec) + selenophosphate + H(+) = L-selenocysteinyl-tRNA(Sec) + phosphate [RHEA:22728]
